Histidine metabolism in Ornatilinea apprima P3M 1
Subsystem of EMBL GEMs Ornatilinea apprima P3M 1, a genome-scale metabolic model of Ornatilinea apprima P3M 1. It holds 13 reactions and 14 genes.
The model file names no subsystems; reactions are grouped by the subsystem or pathway that their identifiers have in BiGG, VMH, KEGG or MetaCyc, so a group may be only a fragment of its pathway.

1. Phosphoribosylpyrophosphate synthetase (PRPPS), EC 2.7.6.1
   ATP + Alpha-D-Ribose 5-phosphate ⇌ AMP + H+ + 5-Phospho-alpha-D-ribose 1-diphosphate  (cytosol)
   Genes: WP_075061897.1

2. ATP phosphoribosyltransferase (ATPPRT), EC 2.4.2.17
   ATP + 5-Phospho-alpha-D-ribose 1-diphosphate → Diphosphate + 1-(5-Phosphoribosyl)-ATP  (cytosol)
   Genes: WP_075064325.1

3. Phosphoribosyl-ATP pyrophosphatase (PRATPP), EC 3.6.1.31
   H2O + 1-(5-Phosphoribosyl)-ATP → H+ + Diphosphate + 1-(5-Phosphoribosyl)-AMP  (cytosol)
   Genes: WP_075064333.1 or WP_075064334.1

4. Phosphoribosyl-AMP cyclohydrolase (PRAMPC), EC 3.5.4.19
   H2O + 1-(5-Phosphoribosyl)-AMP → 1-(5-Phosphoribosyl)-5-[(5-phosphoribosylamino)methylideneamino]imidazole-4-carboxamide  (cytosol)
   Genes: WP_075064333.1

5. 1-(5-phosphoribosyl)-5-[(5-phosphoribosylamino)methylideneamino)imidazole-4-carboxamide isomerase (PRMICI), EC 5.3.1.16
   1-(5-Phosphoribosyl)-5-[(5-phosphoribosylamino)methylideneamino]imidazole-4-carboxamide ⇌ 5-[(5-phospho-1-deoxyribulos-1-ylamino)methylideneamino]-1-(5-phosphoribosyl)imidazole-4-carboxamide  (cytosol)
   Genes: WP_075064330.1

6. Imidazole-glycerol-3-phosphate synthase (IG3PS), EC 4.1.3.-
   L-Glutamine + 5-[(5-phospho-1-deoxyribulos-1-ylamino)methylideneamino]-1-(5-phosphoribosyl)imidazole-4-carboxamide → 5-Amino-1-(5-Phospho-D-ribosyl)imidazole-4-carboxamide + D-erythro-1-(Imidazol-4-yl)glycerol 3-phosphate + L-Glutamate + H+  (cytosol)
   Genes: WP_075064331.1 or (WP_075064328.1 and WP_075064331.1)

7. Imidazoleglycerol-phosphate dehydratase (IGPDH), EC 4.2.1.19
   D-erythro-1-(Imidazol-4-yl)glycerol 3-phosphate → H2O + 3-(Imidazol-4-yl)-2-oxopropyl phosphate  (cytosol)
   Genes: WP_082390372.1

8. Histidinol-phosphate transaminase (HSTPT), EC 2.6.1.9
   L-Glutamate + 3-(Imidazol-4-yl)-2-oxopropyl phosphate → 2-Oxoglutarate + L-Histidinol phosphate  (cytosol)
   Genes: WP_075063156.1

9. Histidinol-phosphatase (HISTP), EC 3.1.3.15
   H2O + L-Histidinol phosphate → L-Histidinol + Phosphate  (cytosol)
   Genes: WP_075061169.1

10. Histidinol dehydrogenase (HISTD), EC 1.1.1.23
   H2O + L-Histidinol + 2 NAD+ → 3 H+ + L-Histidine + 2 NADH  (cytosol)
   Genes: WP_075064326.1

11. Histidase r (HISDr), EC 4.3.1.3
   L-Histidine → Ammonium + Urocanate  (cytosol)
   Genes: WP_075060912.1

12. Urocanase (URCN), EC 4.2.1.49
   H2O + Urocanate → 4-Imidazolone-5-propanoate  (cytosol)
   Genes: WP_075064400.1

13. Imidazolonepropionase (IZPN), EC 3.5.2.7
   H2O + 4-Imidazolone-5-propanoate → H+ + N-Formimidoyl-L-glutamate  (cytosol)
   Genes: WP_075061172.1

Genes: WP_075064325.1, WP_075060912.1, WP_075064326.1, WP_075061169.1, WP_075063156.1, WP_075064331.1, WP_075064328.1, WP_082390372.1, WP_075061172.1, WP_075064333.1, WP_075064334.1, WP_075064330.1, WP_075061897.1, WP_075064400.1